L-ascorbate biosynthesis in Gossypium schwendimanii

Class: Cofactor biosynthesis. Proteins placed by automatic annotation (unreviewed entries).

Member: L-gulonolactone oxidase (EC 1.1.3.8). Genes: Goshw_014167 (A0A7J9KL62)
  L-gulono-1,4-lactone + O2 = L-ascorbate + H2O2 + H(+) [RHEA:32363]
Other members. Genes: Goshw_001521 (A0A7J9LJC0)
